Organism: Luteimonas terrae. Proteins placed by automatic annotation (unreviewed entries).

Sub-pathway: CMP-3-deoxy-D-manno-octulosonate from 3-deoxy-D-manno-octulosonate and CTP
Step 1 of 1: 3-deoxy-manno-octulosonate cytidylyltransferase (EC 2.7.7.38). Genes: kdsB (E2F49_01830, A0A4R5UCR5)
  3-deoxy-alpha-D-manno-oct-2-ulosonate + CTP = CMP-3-deoxy-beta-D-manno-octulosonate + diphosphate [RHEA:23448]

Pathway: CMP-3-deoxy-D-manno-octulosonate biosynthesis (nucleotide-sugar biosynthesis) in Luteimonas terrae.
